Glutamine biosynthesis in Winogradskyella PG-2

Genome GCF_000828715.1 (Bacteroidota); 6 of 6 orthologous groups present.

- GdhA, Glutamate dehydrogenase (COG0334; EC 1.4.1.2;EC 1.4.1.4): WPG_RS00345 (WP_045467893.1, 367 aa), WPG_RS03075 (WP_045475108.1, 408 aa), WPG_RS07490 (WP_045475318.1, 447 aa)
- GlnA, Glutamine synthetase (COG0174; EC 6.3.1.2): WPG_RS01820 (WP_045468613.1, 341 aa)
- GltB1, Glutamate synthase domain 1 (COG0067; EC 1.4.1.13): WPG_RS09075 (WP_231850162.1, 1504 aa)
- GltB2, Glutamate synthase domain 2 (COG0069; EC 1.4.1.13): WPG_RS09075 (WP_231850162.1, 1504 aa), WPG_RS13455 (WP_045473618.1, 520 aa)
- GltB3, Glutamate synthase domain 3 (COG0070; EC 1.4.1.13): WPG_RS09075 (WP_231850162.1, 1504 aa)
- GltD, NADPH-dependent glutamate synthase small chain (COG0493; EC 1.4.1.13): WPG_RS09080 (WP_045471562.1, 487 aa)
